ethanol degradation II

Organism: Tarenaya hassleriana
Source: SpiderflowerCyc enzyme list, placed on PMN pathways by enzyme name (computationally predicted pathway/genome database)

Identifier: PWY66-21
Pathway class: Ethanol Degradation
Evidence in the reference record: computational

Summary (from the reference record of this pathway):
Trees, unlike herbaceous and lower plants, seem to have constitutively high levels of alcohol dehydrogenase activity in their leaves. Ethanol, the substrate for this enzyme, has been detected in the xylem sap of poplar [PMID 16666209], and ethanol levels in the transpiration stream may rise after fermentation occurs in flooded roots. Trees may use alcohol dehydrogenase-dependent oxidative ethanol degradation to recover the carbon and energy that are invested in ethanol production [PMID 12231807]. There is good evidence for the existence of this pathway in poplar. First of all, when radiolabeled ethanol is applied to exised leaves, labeled acetate is produced [PMID 12231807]. This could be achieved using alcohol dehydrogenase (depicted in this pathway) or catalase as shown in ethanol degradation IV. Alcohol dehydrogenase activity can be detected in poplar leaves, stems, and roots [PMID 16665586, 16666209], indicating that this version of the pathway is likely to exist. In humans, this ethanol degradation pathway begins with conversion of ethanol to acetaldehyde by cytosolic alcohol dehydrogenase. The resulting acetaldehyde passes into the mitochondrial compartment where it is converted to acetate (by mitochondrial aldehyde dehydrogenase).. Plants have both cytosolic and mitochondrial aldehyde dehydrogenases [PMID 16656475] and it is not clear what subcellular movements of intermediate compounds occur in poplar. Experimental support for the last step in this pathway has also been obtained. Labeled TCA cycle intermediates can be identified during ethanol feeding experiments, which is consistent with the labeled acetate being converted to acetyl-CoA and then fed into primary metabolism [PMID 12231807]. Four distinct human ethanol degradation pathways have been described - three oxidative pathways and one nonoxidative pathway (see MetaCyc). The exact set of ethanol degradation mechanisms present in poplar trees have not yet been determined.

Reaction steps:
1. ethanol + NAD+ <=> acetaldehyde + NADH + H+ (EC 1.1.1.1; ALCOHOL-DEHYDROG-RXN)
   enzyme: alcohol dehydrogenase, encoded by LOC104812075, LOC104798873, LOC104798999, LOC104826054, LOC104806455, LOC104806844, LOC104806923, LOC104815330, LOC104809295
2. acetaldehyde + H2O + NAD+ => acetate + NADH + 2 H+ (EC 1.2.1.3; RXN66-3)
   no enzyme is linked to this step in the database
3. coenzyme A + acetate + ATP <=> acetyl-CoA + diphosphate + AMP (EC 6.2.1.1; ACETATE--COA-LIGASE-RXN)
   enzyme: acetyl-CoA synthetase (AMP-forming), encoded by LOC104815254, LOC104818369, LOC104820274, LOC104820275, LOC104822677, LOC104802600, LOC104809016, LOC104809015

Genes (17): LOC104812075, LOC104798873, LOC104798999, LOC104826054, LOC104806455, LOC104806844, LOC104806923, LOC104815330, LOC104809295, LOC104815254, LOC104818369, LOC104820274, LOC104820275, LOC104822677, LOC104802600, LOC104809016, LOC104809015
